A KEGG organism pathway
Organism: Azospirillum humicireducens (Prokaryotes > Bacteria > Alphaproteobacteria > Azospirillum)
The steps and any description are KEGG's general ones. This genome's genes are matched to them by orthology.

## Reactions
3-Hydroxy-3-(4-methylpent-3-en-1-yl)glutaryl-CoA => 7-Methyl-3-oxo-6-octenoyl-CoA. 3-Hydroxy-3-(4-methylpent-3-en-1-yl)glutaryl-CoA <=> 7-Methyl-3-oxo-6-octenoyl-CoA + Acetate (R08090, EC 4.1.3.4). Catalysed by hydroxymethylglutaryl-CoA lyase: A6A40_19760.
7-Methyl-3-oxo-6-octenoyl-CoA => 5-Methylhex-4-enoyl-CoA. 7-Methyl-3-oxo-6-octenoyl-CoA + CoA <=> 5-Methylhex-4-enoyl-CoA + Acetyl-CoA (R08091, EC 2.3.1.16). Catalysed by acetyl-CoA acyltransferase: A6A40_27710.
(2E)-5-Methylhexa-2,4-dienoyl-CoA => 3-Hydroxy-5-methylhex-4-enoyl-CoA. (2E)-5-Methylhexa-2,4-dienoyl-CoA + H2O <=> 3-Hydroxy-5-methylhex-4-enoyl-CoA (R08093, EC 4.2.1.17). Catalysed by enoyl-CoA hydratase: A6A40_14595.
5-Methyl-3-oxo-4-hexenoyl-CoA => 3-Methylcrotonyl-CoA. 5-Methyl-3-oxo-4-hexenoyl-CoA + CoA <=> 3-Methylcrotonyl-CoA + Acetyl-CoA (R08095, EC 2.3.1.16). Catalysed by acetyl-CoA acyltransferase: A6A40_27710.
cis-2-Methyl-5-isopropylhexa-2,5-dienoyl-CoA => 3-Hydroxy-2,6-dimethyl-5-methylene-heptanoyl-CoA. cis-2-Methyl-5-isopropylhexa-2,5-dienoyl-CoA + H2O <=> 3-Hydroxy-2,6-dimethyl-5-methylene-heptanoyl-CoA (R06411, EC 4.2.1.17). Catalysed by enoyl-CoA hydratase: A6A40_14595.
trans-2-Methyl-5-isopropylhexa-2,5-dienoyl-CoA => 3-Hydroxy-2,6-dimethyl-5-methylene-heptanoyl-CoA. trans-2-Methyl-5-isopropylhexa-2,5-dienoyl-CoA + H2O <=> 3-Hydroxy-2,6-dimethyl-5-methylene-heptanoyl-CoA (R06412, EC 4.2.1.17). Catalysed by enoyl-CoA hydratase: A6A40_14595.

## Compounds on the reference map, across all species
Acetyl-CoA; 2-Methylpropanoyl-CoA; (+)-Camphor; (-)-Camphor; 3-(4-Methylpent-3-en-1-yl)pent-2-enedioyl-CoA; Geranial; Geraniol; Geranoyl-CoA; alpha-Pinene-oxide; 5-Oxo-1,2-campholide; (+)-Bornane-2,5-dione; 3-Methylcrotonyl-CoA; (+)-exo-5-Hydroxycamphor; (Z)-2-Methyl-5-isopropylhexa-2,5-dienal; 3-Hydroxy-3-(4-methylpent-3-en-1-yl)glutaryl-CoA; [(1R)-2,2,3-Trimethyl-5-oxocyclopent-3-enyl]acetyl-CoA; cis-Citral; (R)-(+)-Citronellal; beta-Citronellol; Nerol; alpha-Pinene; Pinocarvone; (S)-(-)-Citronellal; (-)-Citronellol; Myrtenol; Myrtenal; Myrtenic acid; Pinocarveol; trans-2-Methyl-5-isopropylhexa-2,5-dienal; trans-2-Methyl-5-isopropylhexa-2,5-dienoic acid; cis-2-Methyl-5-isopropylhexa-2,5-dienoic acid; trans-2-Methyl-5-isopropylhexa-2,5-dienoyl-CoA; cis-2-Methyl-5-isopropylhexa-2,5-dienoyl-CoA; 3-Hydroxy-2,6-dimethyl-5-methylene-heptanoyl-CoA; 2,6-Dimethyl-5-methylene-3-oxo-heptanoyl-CoA; 3-Isopropylbut-3-enoyl-CoA; 3-Isopropyl-3-butenoic acid; Geranic acid; Citronellate; Citronellyl-CoA; trans-Geranyl-CoA; 7-Methyl-3-oxo-6-octenoyl-CoA; (2E)-5-Methylhexa-2,4-dienoyl-CoA; 3-Hydroxy-5-methylhex-4-enoyl-CoA; 5-Methylhex-4-enoyl-CoA; 5-Methyl-3-oxo-4-hexenoyl-CoA; [(1R)-2,2,3-Trimethyl-5-oxocyclopent-3-enyl]acetate; Bornane-2,6-dione; [(2R)-3,3,4-Trimethyl-6-oxo-3,6-dihydro-1H-pyran-2-yl]acetyl-CoA; (+)-6-exo-Hydroxycamphor; (+)-6-endo-Hydroxycamphor; [(1S)-4-Hydroxy-2,2,3-trimethylcyclopent-3-enyl]acetate; (-)-Bornane-2,5-dione; (-)-5-Oxo-1,2-campholide; (-)-3-exo-Hydroxycamphor

This pathway is Pinene, camphor and geraniol degradation - Azospirillum humicireducens.
KEGG pathway ahu00907
Class: Metabolism > Metabolism of terpenoids and polyketides

## Related pathways
Valine, leucine and isoleucine degradation
